MapMan bin: Protein translocation > peroxisome > importomer translocation system > receptor polyubiquitination system > component Pex10
Species: Salvia bowleyana
Database: MapMan bin assignment (PLAZA 5.0)
Identifier: 23.4.1.4.2
Parent bin: Protein translocation > peroxisome > importomer translocation system > receptor polyubiquitination system

Genes assigned to this bin (2):
- SalBow2G1269
- SalBow4G2055
